Oxidative phosphorylation in Aquisphaera giovannonii

Class: Energy metabolism. Proteins placed by automatic annotation (unreviewed entries).

Member: cytochrome-c oxidase (EC 7.1.1.9). Genes: ctaD (OJF2_79090, A0A5B9WGJ4)
  4 Fe(II)-[cytochrome c] + O2 + 8 H(+)(in) = 4 Fe(III)-[cytochrome c] + 2 H2O + 4 H(+)(out) [RHEA:11436]
